Glycerol degradation via glycerol kinase pathway in Methylobacterium terrae

Class: Polyol metabolism. Proteins placed by automatic annotation (unreviewed entries).

Sub-pathway: sn-glycerol 3-phosphate from glycerol
Step 1 of 1: glycerol kinase (EC 2.7.1.30). Genes: glpK (DK419_03160, A0A2U8WHA3)
  glycerol + ATP = sn-glycerol 3-phosphate + ADP + H(+) [RHEA:21644]
